# RNA processing > messenger ribonucleoparticle (mRNP) export > TREX/THO mRNP trafficking complex > UAP56-associated mRNA export factor (MOS11)

Organism: Quercus lobata
Source: MapMan bin assignment (PLAZA 5.0)

Genes assigned to this bin (1):
- MOS11 (Protein MODIFIER OF SNC1 11)

Identifier: 16.10.1.4
Parent bin: RNA processing > messenger ribonucleoparticle (mRNP) export > TREX/THO mRNP trafficking complex
